Organism: Aliiruegeria haliotis. Proteins placed by automatic annotation (unreviewed entries).

Sub-pathway: IMP from 5-formamido-1-(5-phospho-D-ribosyl)imidazole-4-carboxamide
Step 1 of 1: IMP cyclohydrolase (EC 3.5.4.10); phosphoribosylaminoimidazolecarboxamide formyltransferase (EC 2.1.2.3). Genes: purH (CLV78_103184, A0A2T0RT26)
  IMP + H2O = 5-formamido-1-(5-phospho-D-ribosyl)imidazole-4-carboxamide [RHEA:18445]
  (6R)-10-formyltetrahydrofolate + 5-amino-1-(5-phospho-beta-D-ribosyl)imidazole-4-carboxamide = 5-formamido-1-(5-phospho-D-ribosyl)imidazole-4-carboxamide + (6S)-5,6,7,8-tetrahydrofolate [RHEA:22192]

Sub-pathway: N(1)-(5-phospho-D-ribosyl)glycinamide from 5-phospho-alpha-D-ribose 1-diphosphate
Step 1 of 2: amidophosphoribosyltransferase (EC 2.4.2.14). Genes: purF (CLV78_102422, A0A2T0RVM7)
  5-phospho-beta-D-ribosylamine + L-glutamate + diphosphate = 5-phospho-alpha-D-ribose 1-diphosphate + L-glutamine + H2O [RHEA:14905]
Step 2 of 2: phosphoribosylamine--glycine ligase (EC 6.3.4.13). Genes: purD (CLV78_102436, A0A2T0RVN1)
  5-phospho-beta-D-ribosylamine + glycine + ATP = N(1)-(5-phospho-beta-D-ribosyl)glycinamide + ADP + phosphate + H(+) [RHEA:17453]

Sub-pathway: N(2)-formyl-N(1)-(5-phospho-D-ribosyl)glycinamide from N(1)-(5-phospho-D-ribosyl)glycinamide (10-formyl THF route)
Step 1 of 1: phosphoribosylglycinamide formyltransferase 1 (EC 2.1.2.2). Genes: purN (CLV78_10944, A0A2T0RJX1)
  N(1)-(5-phospho-beta-D-ribosyl)glycinamide + (6R)-10-formyltetrahydrofolate = N(2)-formyl-N(1)-(5-phospho-beta-D-ribosyl)glycinamide + (6S)-5,6,7,8-tetrahydrofolate + H(+) [RHEA:15053]

Sub-pathway: 5-amino-1-(5-phospho-D-ribosyl)imidazole from N(2)-formyl-N(1)-(5-phospho-D-ribosyl)glycinamide
Step 1 of 2: phosphoribosylformylglycinamidine synthase (EC 6.3.5.3). Genes: purS (CLV78_109113, A0A2T0RK71), purL (CLV78_1012, A0A2T0RXQ0)
  N(2)-formyl-N(1)-(5-phospho-beta-D-ribosyl)glycinamide + L-glutamine + ATP + H2O = 2-formamido-N(1)-(5-O-phospho-beta-D-ribosyl)acetamidine + L-glutamate + ADP + phosphate + H(+) [RHEA:17129]
Step 1 of 2: phosphoribosylformylglycinamidine synthase (EC 6.3.5.3); glutaminase (EC 3.5.1.2). Genes: purQ (CLV78_109116, A0A2T0RJZ5)
  N(2)-formyl-N(1)-(5-phospho-beta-D-ribosyl)glycinamide + L-glutamine + ATP + H2O = 2-formamido-N(1)-(5-O-phospho-beta-D-ribosyl)acetamidine + L-glutamate + ADP + phosphate + H(+) [RHEA:17129]
  L-glutamine + H2O = L-glutamate + NH4(+) [RHEA:15889]
Step 2 of 2: phosphoribosylformylglycinamidine cyclo-ligase (EC 6.3.3.1). Genes: purM (CLV78_10943, A0A2T0RJZ4)
  2-formamido-N(1)-(5-O-phospho-beta-D-ribosyl)acetamidine + ATP = 5-amino-1-(5-phospho-beta-D-ribosyl)imidazole + ADP + phosphate + H(+) [RHEA:23032]

Sub-pathway: 5-amino-1-(5-phospho-D-ribosyl)imidazole-4-carboxylate from 5-amino-1-(5-phospho-D-ribosyl)imidazole (N5-CAIR route)
Step 1 of 2: 5-(carboxyamino)imidazole ribonucleotide synthase (EC 6.3.4.18). Genes: purK (CLV78_102760, A0A2T0RWQ5)
  5-amino-1-(5-phospho-beta-D-ribosyl)imidazole + hydrogencarbonate + ATP = 5-carboxyamino-1-(5-phospho-D-ribosyl)imidazole + ADP + phosphate + 2 H(+) [RHEA:19317]
Step 2 of 2: 5-(carboxyamino)imidazole ribonucleotide mutase (EC 5.4.99.18). Genes: purE (CLV78_102759, A0A2T0RWL4)
  5-carboxyamino-1-(5-phospho-D-ribosyl)imidazole + H(+) = 5-amino-1-(5-phospho-D-ribosyl)imidazole-4-carboxylate [RHEA:13193]

Sub-pathway: 5-amino-1-(5-phospho-D-ribosyl)imidazole-4-carboxamide from 5-amino-1-(5-phospho-D-ribosyl)imidazole-4-carboxylate
Step 1 of 2: phosphoribosylaminoimidazolesuccinocarboxamide synthase (EC 6.3.2.6). Genes: purC (CLV78_109112, A0A2T0RJZ7)
  5-amino-1-(5-phospho-D-ribosyl)imidazole-4-carboxylate + L-aspartate + ATP = (2S)-2-[5-amino-1-(5-phospho-beta-D-ribosyl)imidazole-4-carboxamido]succinate + ADP + phosphate + 2 H(+) [RHEA:22628]
Step 2 of 2: adenylosuccinate lyase (EC 4.3.2.2). Genes: CLV78_101841 (A0A2T0S016)
  N(6)-(1,2-dicarboxyethyl)-AMP = fumarate + AMP [RHEA:16853]
  (2S)-2-[5-amino-1-(5-phospho-beta-D-ribosyl)imidazole-4-carboxamido]succinate = 5-amino-1-(5-phospho-beta-D-ribosyl)imidazole-4-carboxamide + fumarate [RHEA:23920]

Sub-pathway: formate from 10-formyl-5,6,7,8-tetrahydrofolate
Step 1 of 1: formyltetrahydrofolate deformylase (EC 3.5.1.10). Genes: purU (CLV78_101910, A0A2T0S050)
  (6R)-10-formyltetrahydrofolate + H2O = (6S)-5,6,7,8-tetrahydrofolate + formate + H(+) [RHEA:19833]

Pathway: IMP biosynthesis via de novo pathway (purine metabolism) in Aliiruegeria haliotis.
